Pentose phosphate pathway in Peribacillus asahii

Class: Carbohydrate degradation. Proteins placed by automatic annotation (unreviewed entries).

Sub-pathway: D-glyceraldehyde 3-phosphate and beta-D-fructose 6-phosphate from D-ribose 5-phosphate and D-xylulose 5-phosphate (non-oxidative stage)
Step 2 of 3: transaldolase (EC 2.2.1.2). Genes: fsa (D1953_05775, A0A398BIV0)
  D-sedoheptulose 7-phosphate + D-glyceraldehyde 3-phosphate = D-erythrose 4-phosphate + beta-D-fructose 6-phosphate [RHEA:17053]

Sub-pathway: D-ribulose 5-phosphate from D-glucose 6-phosphate (oxidative stage)
Step 1 of 3: glucose-6-phosphate dehydrogenase (NADP(+)) (EC 1.1.1.49); glucose-6-phosphate dehydrogenase [NAD(P)(+)] (EC 1.1.1.363). Genes: zwf (D1953_01835, A0A398BG00)
  D-glucose 6-phosphate + NADP(+) = 6-phospho-D-glucono-1,5-lactone + NADPH + H(+) [RHEA:15841]
